Isopentenyl diphosphate biosynthesis via DXP pathway in Ferrithrix thermotolerans DSM 19514

Class: Isoprenoid biosynthesis. Proteins placed by automatic annotation (unreviewed entries).

Sub-pathway: isopentenyl diphosphate from 1-deoxy-D-xylulose 5-phosphate
Step 1 of 6: 1-deoxy-D-xylulose-5-phosphate reductoisomerase (EC 1.1.1.267). Genes: dxr (SAMN02745225_00670, A0A1M4TP08)
  2-C-methyl-D-erythritol 4-phosphate + NADP(+) = 1-deoxy-D-xylulose 5-phosphate + NADPH + H(+) [RHEA:13717]
Step 3 of 6: 4-(cytidine 5'-diphospho)-2-C-methyl-D-erythritol kinase (EC 2.7.1.148). Genes: ispE (SAMN02745225_02209, A0A1M4Y230)
  4-CDP-2-C-methyl-D-erythritol + ATP = 4-CDP-2-C-methyl-D-erythritol 2-phosphate + ADP + H(+) [RHEA:18437]
Step 4 of 6: 2-C-methyl-D-erythritol 2,4-cyclodiphosphate synthase (EC 4.6.1.12); 2-C-methyl-D-erythritol 4-phosphate cytidylyltransferase (EC 2.7.7.60). Genes: ispDF (SAMN02745225_00636, A0A1M4TJA4)
  4-CDP-2-C-methyl-D-erythritol 2-phosphate = 2-C-methyl-D-erythritol 2,4-cyclic diphosphate + CMP [RHEA:23864]
  2-C-methyl-D-erythritol 4-phosphate + CTP + H(+) = 4-CDP-2-C-methyl-D-erythritol + diphosphate [RHEA:13429]
Step 5 of 6: (E)-4-hydroxy-3-methylbut-2-enyl-diphosphate synthase (flavodoxin) (EC 1.17.7.3). Genes: ispG (SAMN02745225_00672, A0A1M4TNV0)
  (2E)-4-hydroxy-3-methylbut-2-enyl diphosphate + oxidized [flavodoxin] + H2O + 2 H(+) = 2-C-methyl-D-erythritol 2,4-cyclic diphosphate + reduced [flavodoxin] [RHEA:43604]
Step 6 of 6: 4-hydroxy-3-methylbut-2-enyl diphosphate reductase (EC 1.17.7.4). Genes: ispH (SAMN02745225_01774, A0A1M4WTA5)
  dimethylallyl diphosphate + 2 oxidized [2Fe-2S]-[ferredoxin] + H2O = (2E)-4-hydroxy-3-methylbut-2-enyl diphosphate + 2 reduced [2Fe-2S]-[ferredoxin] + 2 H(+) [RHEA:24825]
  isopentenyl diphosphate + 2 oxidized [2Fe-2S]-[ferredoxin] + H2O = (2E)-4-hydroxy-3-methylbut-2-enyl diphosphate + 2 reduced [2Fe-2S]-[ferredoxin] + 2 H(+) [RHEA:24488]
